Organism: Campylobacter gracilis RM3268
Category: Metabolite Pathway / Metabolic
Propagated by homology from SMP0000794

Description
Lysine is biosynthesized from L-aspartic acid. L-Aspartic acid can be incorporated into the cell through various methods: C4 dicarboxylate/orotate:H+ symporter, glutamate/aspartate:H+ symporter GltP, dicarboxylate transporter, C4 dicarboxylate/C4 monocarboxylate transporter DauA, and glutamate/aspartate ABC transporter. L-Aspartic acid is phosphorylated by an ATP-driven aspartate kinase resulting in ADP and L-aspartyl-4-phosphate. L-Aspartyl-4-phosphate is then dehydrogenated through an NADPH-driven aspartate semialdehyde dehydrogenase resulting in a release of phosphate, NADP, and L-aspartic 4-semialdehyde (involved in methionine biosynthesis). L-Aspartic 4-semialdehyde interacts with a pyruvic acid through a 4-hydroxy-tetrahydrodipicolinate synthase resulting in a release of hydrogen ion, water, and (2S,4S)-4-hydroxy-2,3,4,5-tetrahydrodipicolinate. The latter compound is then reduced by an NADPH-driven 4-hydroxy-tetrahydrodipicolinate reductase resulting in a release of water, NADP, and (S)-2,3,4,5-tetrahydrodipicolinate, This compound interacts with succinyl-CoA and water through a tetrahydrodipicolinate succinylase resulting in a release of coenzyme A and N-succinyl-2-amino-6-ketopimelate. This compound interacts with L-glutamic acid through an N-succinyldiaminopimelate aminotransferase resulting in oxoglutaric acid and N-succinyl-L,L-2,6-diaminopimelate. The latter compound is then desuccinylated by reacting with water through an N-succinyl-L-diaminopimelate desuccinylase resulting in a succinic acid and L,L-diaminopimelate. This compound is then isomerized through a diaminopimelate epimerase resulting in a meso-diaminopimelate (involved in peptidoglycan biosynthesis I). This compound is then decarboxylated by a diaminopimelate decarboxylase resulting in a release of carbon dioxide and L-lysine. L-Lysine is then incorporated into the lysine degradation pathway. Lysine also regulates its own biosynthesis by repressing dihydrodipicolinate synthase and also by repressing lysine-sensitive aspartokinase 3. Diaminopielate is a precursor for lysine as well as other cell wall components. Synthesis of lysine starts by converting L-aspartic acid (L-aspartate) to L-Aspartyl-4-phosphate by aspartate kinase. L-Aspartyl-4-phosphate transforms to form L-aspartic 4-semialdehyde (L-aspartate semialdehyde) by aspartate semialdehyde dehydrogenase with NADPH. L-aspartic 4-semialdehyde can start the metabolic pathway of synthesis of methionine as well as synthesis of threonine. Aspartate kinase can be regulated by its end product: L-Lysine.

Compounds and other labels in the diagram
(2S,4S)-4-hydroxy-2,3,4,5-tetrahydrodipicolinate; (S)-2,3,4,5-tetrahydrodipicolinate; L,L-diaminopimelate; L-aspartic 4-semialdehyde; L-Aspartic acid; L-Aspartyl-4-phosphate; L-Glutamic acid; L-Lysine; meso-diaminopimelate; N-Succinyl-2-amino-6-ketopimelate; N-Succinyl-L,L-2,6-diaminopimelate; NADP; NADPH; Oxoglutaric acid; Protein; Pyruvic acid; Succinic acid; Succinyl-CoA

Reactions among these elements
1. L-aspartic 4-semialdehyde + Pyruvic acid => Hydrogen Ion + Water + (2S,4S)-4-hydroxy-2,3,4,5-tetrahydrodipicolinate; catalyst: 4-hydroxy-tetrahydrodipicolinate synthase
2. (2S,4S)-4-hydroxy-2,3,4,5-tetrahydrodipicolinate + Hydrogen Ion + NADPH => Water + NADP + (S)-2,3,4,5-tetrahydrodipicolinate; catalyst:  4-hydroxy-tetrahydrodipicolinate reductase, 4-hydroxy-tetrahydrodipicolinate reductase
3. meso-diaminopimelate + Hydrogen Ion => L-Lysine + Carbon dioxide; catalyst: diaminopimelate decarboxylase, Diaminopimelate decarboxylase

Pathway: Lysine Biosynthesis (SMP0381740)